One subsystem of EMBL GEMs Sphaerochaeta globosa str Buddy, a genome-scale metabolic model of Sphaerochaeta globosa str Buddy: 19 reactions and 10 genes.
The model file names no subsystems; reactions are grouped by the subsystem or pathway that their identifiers have in BiGG, VMH, KEGG or MetaCyc, so a group may be only a fragment of its pathway.

reaction | equation | compartment | EC | gene rule | PMID
Calcium / sodium antiporter (1:1) | Calcium [cytosol] + Sodium [periplasm] <=> Sodium [cytosol] + Calcium [periplasm] | several | - | WP_013607090.1 | -
Potassium transport in via proton symport (periplasm) | H+ [periplasm] + Potassium [periplasm] => H+ [cytosol] + Potassium [cytosol] | several | - | WP_081454645.1 | -
Manganese transport in via permease (no H+) | Mn2+ [periplasm] => Mn2+ [cytosol] | several | - | WP_013606112.1 | -
Sodium transport out via proton antiport (cytoplasm to periplasm) | Sodium [cytosol] + H+ [periplasm] => H+ [cytosol] + Sodium [periplasm] | several | - | WP_013608328.1 | -
Ammonia reversible transport (periplasm) | Ammonium [periplasm] <=> Ammonium [cytosol] | several | - | none (spontaneous) | -
Sulfate transport in via proton symport (periplasm to cytoplasm) | H+ [periplasm] + Sulfate [periplasm] => H+ [cytosol] + Sulfate [cytosol] | several | - | WP_013606189.1 | -
Cadmium (Cd+2) ABC transporter (periplasm) | ATP [cytosol] + Cadmium [cytosol] + H2O [cytosol] => ADP [cytosol] + H+ [cytosol] + Phosphate [cytosol] + Cadmium [periplasm] | several | 3.6.3.46 | WP_013608224.1 | -
Cadmium (+2) transport in via permease (no H+) | Cadmium [periplasm] => Cadmium [cytosol] | several | - | WP_013606112.1 | -
Cobalt (Co+2) ABC transporter (periplasm) | ATP [cytosol] + Co2+ [cytosol] + H2O [cytosol] => ADP [cytosol] + H+ [cytosol] + Phosphate [cytosol] + Co2+ [periplasm] | several | - | WP_013608224.1 | -
Cobalt transport in via permease (no H+) | Co2+ [periplasm] => Co2+ [cytosol] | several | - | WP_013606112.1 | -
Copper (Cu+2) ABC transporter (periplasm) | ATP [cytosol] + Cu2+ [cytosol] + H2O [cytosol] => ADP [cytosol] + H+ [cytosol] + Phosphate [cytosol] + Cu2+ [periplasm] | several | 3.6.3.4 | WP_013608224.1 | -
Copper transport in via permease (no H+) | Cu2+ [periplasm] => Cu2+ [cytosol] | several | - | WP_013606112.1 | -
Iron (II) transport via ABC system (periplasm) | ATP [cytosol] + H2O [cytosol] + Fe2+ [periplasm] => ADP [cytosol] + Fe2+ [cytosol] + H+ [cytosol] + Phosphate [cytosol] | several | - | WP_013606620.1 or WP_013607648.1 or WP_013607860.1 | -
Iron (Fe+2) transport out via proton antiport (periplasm) | Fe2+ [cytosol] + H+ [periplasm] => H+ [cytosol] + Fe2+ [periplasm] | several | - | - | -
Iron (+2) transport in via permease (no H+) | Fe2+ [periplasm] => Fe2+ [cytosol] | several | - | WP_013606112.1 | -
Nickle (Ni+2) ABC transporter (periplasm) | ATP [cytosol] + H2O [cytosol] + Nickel [cytosol] => ADP [cytosol] + H+ [cytosol] + Phosphate [cytosol] + Nickel [periplasm] | several | 3.6.3.24 | WP_013608224.1 | -
Nickel (+2) transport in via permease (no H+) | Nickel [periplasm] => Nickel [cytosol] | several | - | - | -
Zinc (Zn+2) ABC transporter, efflux (periplasm) | ATP [cytosol] + H2O [cytosol] + Zinc [cytosol] => ADP [cytosol] + H+ [cytosol] + Phosphate [cytosol] + Zinc [periplasm] | several | 3.6.3.5 | WP_013608224.1 or WP_081454622.1 | -
Zinc transport in via permease (no H+) | Zinc [periplasm] => Zinc [cytosol] | several | - | WP_013606112.1 | -

Genes: WP_013607090.1, WP_013608224.1, WP_013606112.1, WP_013606620.1, WP_013607648.1, WP_013607860.1, WP_081454645.1, WP_013608328.1, WP_013606189.1, WP_081454622.1

Subsystem: Inorganic Ion Transport and Metabolism